Pathway: Nicotinate and nicotinamide metabolism - Pseudomonas hamedanensis
KEGG pathway phv00760
Organism: Pseudomonas hamedanensis (Prokaryotes > Bacteria > other Gammaproteobacteria > Pseudomonas)
The steps and any description are KEGG's general ones. This genome's genes are matched to them by orthology.
Only part of this genome's gene assignments is listed here.
Class: Metabolism > Metabolism of cofactors and vitamins

## NAD biosynthesis, aspartate => quinolinate => NAD (module M00115, complete in this genome)
1) L-Aspartate => Iminoaspartate. L-Aspartate + Oxygen <=> Iminoaspartate + Hydrogen peroxide (R00481, EC 1.4.3.16). Catalysed by L-aspartate oxidase: nadB (HU739_010790).
2) Iminoaspartate => Quinolinate. Quinolinate + 2 H2O + Orthophosphate <=> Iminoaspartate + Glycerone phosphate (R04292, EC 2.5.1.72). Catalysed by quinolinate synthase: nadA (HU739_022655).
3) Quinolinate => Nicotinate D-ribonucleotide. Nicotinate D-ribonucleotide + Diphosphate + CO2 <=> Quinolinate + 5-Phospho-alpha-D-ribose 1-diphosphate (R03348, EC 2.4.2.19). Catalysed by nicotinate-nucleotide pyrophosphorylase (carboxylating): nadC (HU739_013560).
4) Nicotinate D-ribonucleotide <=> Deamino-NAD+. ATP + Nicotinate D-ribonucleotide <=> Diphosphate + Deamino-NAD+ (R03005, EC 2.7.7.18). Catalysed by nicotinate-nucleotide adenylyltransferase: nadD (HU739_025530).
5) Deamino-NAD+ => NAD+. ATP + Deamino-NAD+ + Ammonia <=> AMP + Diphosphate + NAD+ (R00189, EC 6.3.1.5). Catalysed by NAD+ synthase: nadE (HU739_014780).

## Further reactions
- Nicotinate => 6-Hydroxynicotinate. Nicotinate + H2O + 2 Ferricytochrome <=> 6-Hydroxynicotinate + 2 Ferrocytochrome + 2 H+ (R09473, EC 1.17.2.1). Catalysed by nicotinate dehydrogenase subunit A: HU739_004285; nicotinate dehydrogenase subunit B: HU739_004280.
- Succinate semialdehyde => Succinate. Succinate semialdehyde + NAD+ + H2O <=> Succinate + NADH + H+ (R00713, EC 1.2.1.16, 1.2.1.24). Catalysed by succinate-semialdehyde dehydrogenase / glutarate-semialdehyde dehydrogenase: gabD (HU739_016495); succinate-semialdehyde dehydrogenase: HU739_005970.
- Succinate semialdehyde => Succinate. Succinate semialdehyde + NADP+ + H2O <=> Succinate + NADPH + H+ (R00714, EC 1.2.1.16, 1.2.1.79). Catalysed by succinate-semialdehyde dehydrogenase / glutarate-semialdehyde dehydrogenase: gabD; succinate-semialdehyde dehydrogenase: HU739_005970.
- Nicotinate D-ribonucleotide <=> Nicotinate. Nicotinate D-ribonucleotide + Diphosphate + ADP + Orthophosphate <=> Nicotinate + 5-Phospho-alpha-D-ribose 1-diphosphate + ATP + H2O + H+ (R01724, EC 6.3.4.21). Catalysed by nicotinate phosphoribosyltransferase: pncB (HU739_014775).
- Nicotinate D-ribonucleotide => Nicotinate D-ribonucleoside. Nicotinate D-ribonucleotide + H2O <=> Nicotinate D-ribonucleoside + Orthophosphate (R03346, EC 3.1.3.5). Catalysed by 5'-nucleotidase: HU739_020675; 5'/3'-nucleotidase: surE (HU739_011870).
- Deamino-NAD+ => Nicotinate D-ribonucleotide. Deamino-NAD+ + H2O <=> AMP + Nicotinate D-ribonucleotide (R03004, EC 3.6.1.22, 3.6.1.9). Catalysed by NAD+ diphosphatase: nudC (HU739_004620); nucleoside triphosphate diphosphatase: mazG (HU739_021715).
- Nicotinamide => Nicotinate. Nicotinamide + H2O <=> Nicotinate + Ammonia (R01268, EC 3.5.1.19). Catalysed by nicotinamidase/pyrazinamidase: pncA (HU739_003645).
- NAD+ => Nicotinamide D-ribonucleotide. NAD+ + H2O <=> AMP + Nicotinamide D-ribonucleotide (R00103, EC 3.6.1.22, 3.6.1.9). Catalysed by NAD+ diphosphatase: nudC; nucleoside triphosphate diphosphatase: mazG.
- Nicotinamide D-ribonucleotide <=> NAD+. ATP + Nicotinamide D-ribonucleotide <=> Diphosphate + NAD+ (R00137, EC 2.7.7.18). Catalysed by nicotinate-nucleotide adenylyltransferase: nadD.
- NAD+ => NADP+. ATP + NAD+ <=> ADP + NADP+ (R00104, EC 2.7.1.23). Catalysed by NAD+ kinase: HU739_006695.
- NAD+ <=> NADP+. NADPH + NAD+ <=> NADP+ + NADH (R00112, EC 1.6.1.1). Catalysed by NAD(P) transhydrogenase: sthA (HU739_000310).
- NAD+ <=> NADP+. NADPH + NAD+ + H+ <=> NADP+ + NADH + H+ (R13176, EC 7.1.1.1). Catalysed by proton-translocating NAD(P)+ transhydrogenase subunit alpha: HU739_017020, HU739_017025; proton-translocating NAD(P)+ transhydrogenase subunit beta: HU739_017030.
- Nicotinamide D-ribonucleotide => Nicotinate D-ribonucleotide. Nicotinamide D-ribonucleotide + H2O <=> Nicotinate D-ribonucleotide + Ammonia (R02322, EC 3.5.1.42). Catalysed by nicotinamide-nucleotide amidase: HU739_002405, HU739_011630.
- Nicotinamide D-ribonucleotide => Nicotinamide-beta-riboside. Nicotinamide D-ribonucleotide + H2O <=> Nicotinamide-beta-riboside + Orthophosphate (R02323, EC 3.1.3.5). Catalysed by 5'-nucleotidase: HU739_020675; 5'/3'-nucleotidase: surE.

## Modules complete in this genome
- NAD biosynthesis, aspartate => quinolinate => NAD (M00115)
